# Nutrient uptake > nitrogen assimilation > ammonium assimilation > glutamate synthase activities > Fd-dependent glutamate synthase (Fd-GOGAT)

Organism: Salvia bowleyana
Source: MapMan bin assignment (PLAZA 5.0)

Genes assigned to this bin (1):
- SalBow6G4365

Identifier: 25.1.4.2.1
Parent bin: Nutrient uptake > nitrogen assimilation > ammonium assimilation > glutamate synthase activities
